Organism: Danio rerio

Receptors in cell-cell communication lists:
1. fgfr1a (Fibroblast growth factor receptor 1-A): listed by CellChatDB, ConnectomeDB2025; NCAM signalling; cell-cell contact; inferred from the human pair; PMID 12791257, 12121226
2. [this ligand]: listed by CellChatDB, ConnectomeDB2025; NCAM signalling; cell-cell contact; KEGG: mmu04514; inferred from the human pair; PMID 15118102, 16510522
3. cntn1a (Contactin-1a): listed by ConnectomeDB2025; inferred from the human pair; PMID 12139915
4. cntn2: listed by ConnectomeDB2025; inferred from the human pair; PMID 12139915, 8663515
5. fgfr1b: listed by CellChatDB; NCAM signalling; cell-cell contact; PMID 12791257
6. fgfr1bl: listed by CellChatDB; NCAM signalling; cell-cell contact; PMID 12791257
7. fgfr2 (Fibroblast growth factor receptor 2): listed by ConnectomeDB2025; inferred from the human pair; PMID 12121226
8. l1cama: listed by CellChatDB; NCAM signalling; cell-cell contact; KEGG: mmu04514
9. ncam1b: listed by CellChatDB; NCAM signalling; cell-cell contact; KEGG: mmu04514
10. ncam2: listed by CellChatDB; NCAM signalling; cell-cell contact; KEGG: mmu04514
11. robo1: listed by ConnectomeDB2025; inferred from the human pair; PMID 16226035
12. robo3: listed by ConnectomeDB2025; inferred from the human pair; PMID 16226035
13. si:dkey-24p1.7: listed by ConnectomeDB2025; inferred from the human pair; PMID 20203208
14. zgc:152904: listed by CellChatDB; NCAM signalling; cell-cell contact; KEGG: mmu04514

Ligand: ncam1a